Organism: Pisum sativum
Source: MapMan bin assignment (PLAZA 5.0)

Transcription factor (2):
Psat3g053640, Psat6g143760

Regulatory protein (6):
Psat1g071040, Psat6g029360, Psat7g235880, Psat4g033840, Psat1g024040, Psat0s2233g0400

MapMan bin: Nutrient uptake > phosphorus assimilation > phosphate signalling
Identifier: 25.3.1
Parent bin: Nutrient uptake > phosphorus assimilation
Child terms with annotated genes: Nutrient uptake > phosphorus assimilation > phosphate signalling > transcription factor (PHR1) (2); Nutrient uptake > phosphorus assimilation > phosphate signalling > regulatory protein (SPX) (6)
